Teichoic acid biosynthesis in Allolucifera butyrica

Class: Cell wall biogenesis. Proteins placed by automatic annotation (unreviewed entries).

Member: N-acetylglucosaminyldiphosphoundecaprenol N-acetyl-beta-D-mannosaminyltransferase (EC 2.4.1.187). Genes: LUCI_3184 (A0A498R9T2)
  UDP-N-acetyl-alpha-D-mannosamine + N-acetyl-alpha-D-glucosaminyl-di-trans,octa-cis-undecaprenyl diphosphate = N-acetyl-beta-D-mannosaminyl-(1->4)-N-acetyl-alpha-D-glucosaminyl di-trans,octa-cis-undecaprenyl diphosphate + UDP + H(+) [RHEA:16053]
